Solute transport > channels > calcium-permeable channel (OSCA)
Arabidopsis thaliana, MapMan bin assignment (MapMan store resource 532)

Identifier: 24.3.7
Parent bin: Solute transport > channels

Genes assigned to this bin (15):
AT1G10090, AT1G11960, AT1G32090, AT1G62320, AT1G69450, AT3G21620, AT3G54510, AT4G02900, AT4G04340, AT4G15430, AT4G22120, AT4G35870, ERD4, HYP1, RXW8
